L-arginine biosynthesis in Anopheles coluzzii

Class: Amino-acid biosynthesis. Proteins placed by automatic annotation (unreviewed entries).

Sub-pathway: L-arginine from L-ornithine and carbamoyl phosphate
Step 2 of 3: argininosuccinate synthase (EC 6.3.4.5). Genes: ACON003015 (A0A6E8VBU7)
  L-citrulline + L-aspartate + ATP = 2-(N(omega)-L-arginino)succinate + AMP + diphosphate + H(+) [RHEA:10932]
